Organism: Glaciibacter superstes SW19, genome GCF_030866825.1 (Actinomycetota); 2 of 2 orthologous groups of one pathway present.

- AceA, Isocitrate lyase (COG2224; EC 4.1.3.1): QU604_RS18130 (WP_308466005.1, 478 aa)
  D-threo-isocitrate = glyoxylate + succinate
- AceB, Malate synthase (COG2225; EC 2.3.3.9): QU604_RS00230 (WP_308466791.1, 553 aa), QU604_RS18125 (WP_308466004.1, 576 aa)
  glyoxylate + acetyl-CoA + H2O = (S)-malate + CoA + H(+)

Pathway or system: TCA cycle, glyoxylate bypass.
